Acetyl-CoA biosynthesis in Lentilactobacillus farraginis DSM 18382 = JCM 14108

Class: Metabolic intermediate biosynthesis. Proteins placed by automatic annotation (unreviewed entries).

Sub-pathway: acetyl-CoA from acetate
Step 1 of 2: acetate kinase (EC 2.7.2.1). Genes: ackA (FD41_GL002205, X0PEP2), ackA (FD41_GL002025, X0PJ35)
  acetate + ATP = acetyl phosphate + ADP [RHEA:11352]
